MapMan bin: Protein biosynthesis > ribosome biogenesis > large ribosomal subunit (LSU) > LSU proteome > component eL14
Species: Oryza sativa Japonica Group
Database: MapMan bin assignment (MapMan store resource 541)
Identifier: 17.1.2.1.13
Parent bin: Protein biosynthesis > ribosome biogenesis > large ribosomal subunit (LSU) > LSU proteome

Genes assigned to this bin (1):
- LOC4330020 (large ribosomal subunit protein eL14)
